Pathway: Lipoic acid metabolism - Rhodoferax lithotrophicus
KEGG pathway rlh00785
Organism: Rhodoferax lithotrophicus (Prokaryotes > Bacteria > Betaproteobacteria > Rhodoferax)
The steps and any description are KEGG's general ones. This genome's genes are matched to them by orthology.
Only part of this genome's gene assignments is listed here.
Class: Metabolism > Metabolism of cofactors and vitamins

[Reactions]
* Enzyme N6-(dihydrolipoyl)lysine <=> Enzyme N6-(lipoyl)lysine. Enzyme N6-(dihydrolipoyl)lysine + NAD+ <=> Enzyme N6-(lipoyl)lysine + NADH + H+ (R07618, EC 1.8.1.4). Catalysed by dihydrolipoyl dehydrogenase: MIZ03_2547.
* Dihydrolipoylprotein <=> Lipoylprotein. Dihydrolipoylprotein + NAD+ <=> Lipoylprotein + NADH + H+ (R03815, EC 1.8.1.4). Catalysed by dihydrolipoyl dehydrogenase: MIZ03_2547.
* Links Enzyme N6-(dihydrolipoyl)lysine + 2-Methylpropanoyl-CoA and [Dihydrolipoyllysine-residue (2-methylpropanoyl)transferase] S-(2-methylpropanoyl)dihydrolipoyllysine. 2-Methylpropanoyl-CoA + Enzyme N6-(dihydrolipoyl)lysine <=> CoA + [Dihydrolipoyllysine-residue (2-methylpropanoyl)transferase] S-(2-methylpropanoyl)dihydrolipoyllysine (R02662, EC 2.3.1.168). Catalysed by 2-oxoisovalerate dehydrogenase E2 component (dihydrolipoyl transacylase): MIZ03_3762.
* Links Enzyme N6-(dihydrolipoyl)lysine + (S)-2-Methylbutanoyl-CoA and [Dihydrolipoyllysine-residue (2-methylpropanoyl)transferase] S-(2-methylbutanoyl)dihydrolipoyllysine. (S)-2-Methylbutanoyl-CoA + Enzyme N6-(dihydrolipoyl)lysine <=> CoA + [Dihydrolipoyllysine-residue (2-methylpropanoyl)transferase] S-(2-methylbutanoyl)dihydrolipoyllysine (R03174, EC 2.3.1.168). Catalysed by 2-oxoisovalerate dehydrogenase E2 component (dihydrolipoyl transacylase): MIZ03_3762.
* Links Enzyme N6-(dihydrolipoyl)lysine + 3-Methylbutanoyl-CoA and [Dihydrolipoyllysine-residue (2-methylpropanoyl)transferase] S-(3-methylbutanoyl)dihydrolipoyllysine. 3-Methylbutanoyl-CoA + Enzyme N6-(dihydrolipoyl)lysine <=> CoA + [Dihydrolipoyllysine-residue (2-methylpropanoyl)transferase] S-(3-methylbutanoyl)dihydrolipoyllysine (R04097, EC 2.3.1.168). Catalysed by 2-oxoisovalerate dehydrogenase E2 component (dihydrolipoyl transacylase): MIZ03_3762.
